N(7)-methylguanine-tRNA biosynthesis in Polaribacter atrinae

Class: tRNA modification. Proteins placed by automatic annotation (unreviewed entries).

Member: tRNA (guanine(46)-N(7))-methyltransferase (EC 2.1.1.33). Genes: trmB (LPB303_06805, A0A176TC93)
  guanosine(46) in tRNA + S-adenosyl-L-methionine = N(7)-methylguanosine(46) in tRNA + S-adenosyl-L-homocysteine [RHEA:42708]
